AGORA2 Bacteroides thetaiotaomicron ERR1022459: Vitamin B6 metabolism
Organism: Bacteroides thetaiotaomicron ERR1022459
13 reactions and 8 genes.

reaction | equation | compartment | EC | gene rule | PMID
Erythrose 4-phosphate dehydrogenase | D-Erythrose 4-phosphate + H2O + NAD+ <-> 4-Phospho-D-erythronate + 2 H+ + NADH | cytosol | 1.2.1.72 | ERR1022459.contigs.RAST.CDS.3088 | -
Erythronate 4-phosphate (4per) dehydrogenase | 4-Phospho-D-erythronate + NAD+ <-> H+ + NADH + 2-Oxo-3-hydroxy-4-phosphobutanoate | cytosol | 1.1.1.290 | ERR1022459.contigs.RAST.CDS.862 | -
O-Phospho-4-hydroxy-L-threonine:2-oxoglutarate aminotransferase | L-glutamate + 2-Oxo-3-hydroxy-4-phosphobutanoate <-> 2-Oxoglutarate + O-Phospho-4-hydroxy-L-threonine | cytosol | 2.6.1.52 | ERR1022459.contigs.RAST.CDS.4457 | -
4-Hydroxy-L-threonine synthase | H2O + O-Phospho-4-hydroxy-L-threonine -> 4-Hydroxy-L-threonine + phosphate | cytosol | 4.2.3.1 | ERR1022459.contigs.RAST.CDS.767 | -
NAD-dependent threonine 4-phosphate dehydrogenase | NAD+ + O-Phospho-4-hydroxy-L-threonine <-> 2-Amino-3-oxo-4-phosphonooxybutyrate + H+ + NADH | cytosol | 1.1.1.262 | ERR1022459.contigs.RAST.CDS.2994 | -
pyridoxine 5-phosphate synthase | 3-Amino-2-oxopropyl phosphate + 1-deoxy-D-xylulose 5-phosphate -> 2 H2O + H+ + Pyridoxine 5-phosphate + phosphate | cytosol | 2.6.99.2 | ERR1022459.contigs.RAST.CDS.2277 | -
Pyridoxine 5-Phosphate Oxidase | O2 + Pyridoxine 5-phosphate -> Hydrogen peroxide + Pyridoxal 5-phosphate | cytosol | 1.4.3.5 | ERR1022459.contigs.RAST.CDS.2115 | -
pyridoxine 5-phosphate oxidase (anaerboic | NAD+ + Pyridoxine 5-phosphate -> H+ + NADH + Pyridoxal 5-phosphate | cytosol | 1.4.3.5 | - | -
Pyridoxine biosynthesis glutamine amidotransferase | Glyceraldehyde 3-phosphate + L-glutamine + D-ribulose 5-phosphate(2-) -> L-glutamate + 3 H2O + H+ + phosphate + Pyridoxal 5-phosphate | cytosol | 2.4.2.- | - | -
Pyridoxamine Kinase | ATP + Pyridoxamine -> ADP + H+ + Pyridoxamine 5-phosphate | cytosol | 2.7.1.35 | ERR1022459.contigs.RAST.CDS.3748 | -
Pyridoxamine 5-Phosphate Oxidase | H2O + O2 + Pyridoxamine 5-phosphate -> Hydrogen peroxide + Ammonium + Pyridoxal 5-phosphate | cytosol | 1.4.3.5 | ERR1022459.contigs.RAST.CDS.2115 | -
Pyridoxal Kinase | ATP + Pyridoxal -> ADP + H+ + Pyridoxal 5-phosphate | cytosol | 2.7.1.35 | ERR1022459.contigs.RAST.CDS.3748 | -
Pyridoxine Kinase | ATP + Pyridoxine -> ADP + H+ + Pyridoxine 5-phosphate | cytosol | 2.7.1.35 | ERR1022459.contigs.RAST.CDS.3748 | -

Genes: ERR1022459.contigs.RAST.CDS.767, ERR1022459.contigs.RAST.CDS.3088, ERR1022459.contigs.RAST.CDS.4457, ERR1022459.contigs.RAST.CDS.2115, ERR1022459.contigs.RAST.CDS.2277, ERR1022459.contigs.RAST.CDS.862, ERR1022459.contigs.RAST.CDS.2994, ERR1022459.contigs.RAST.CDS.3748